Phytohormone action > abscisic acid > perception and signalling > signal transducer (KEG)
Daucus carota, MapMan bin assignment (PLAZA 5.0)

Identifier: 11.1.2.4
Parent bin: Phytohormone action > abscisic acid > perception and signalling

Genes assigned to this bin (1):
- DCAR_001913
